# Carbohydrate metabolism > starch metabolism > degradation > dephosphorylation > alpha-amylase-binding scaffold protein (LSF1)

Organism: Eucalyptus grandis
Source: MapMan bin assignment (PLAZA 5.0)

Genes assigned to this bin (1):
- LOC104419256 (phosphoglucan phosphatase LSF1, chloroplastic)

Identifier: 3.2.3.2.3
Parent bin: Carbohydrate metabolism > starch metabolism > degradation > dephosphorylation
